A KEGG organism pathway
Organism: Pseudomonas monsensis (Prokaryotes > Bacteria > other Gammaproteobacteria > Pseudomonas)
Genes are placed on KEGG's reference pathway by orthology. The organism may not use every step.

[Reaction sequence 1]
1) D-Fructose 6-phosphate => D-Glucosamine 6-phosphate. L-Glutamine + D-Fructose 6-phosphate <=> L-Glutamate + D-Glucosamine 6-phosphate (R00768, EC 2.6.1.16). Catalysed by glutamine---fructose-6-phosphate transaminase (isomerizing): glmS (HV782_000920), HV782_006100.
2) D-Glucosamine 6-phosphate <=> alpha-D-Glucosamine 1-phosphate. alpha-D-Glucosamine 1-phosphate <=> D-Glucosamine 6-phosphate (R02060, EC 5.4.2.10). Catalysed by phosphoglucosamine mutase: glmM (HV782_004895).
3) alpha-D-Glucosamine 1-phosphate => N-Acetyl-alpha-D-glucosamine 1-phosphate. Acetyl-CoA + alpha-D-Glucosamine 1-phosphate <=> CoA + N-Acetyl-alpha-D-glucosamine 1-phosphate (R05332, EC 2.3.1.157). Catalysed by bifunctional UDP-N-acetylglucosamine pyrophosphorylase / glucosamine-1-phosphate N-acetyltransferase: glmU (HV782_000930).
4) N-Acetyl-alpha-D-glucosamine 1-phosphate => UDP-N-acetyl-alpha-D-glucosamine. UTP + N-Acetyl-alpha-D-glucosamine 1-phosphate <=> Diphosphate + UDP-N-acetyl-alpha-D-glucosamine (R00416, EC 2.7.7.23). Catalysed by bifunctional UDP-N-acetylglucosamine pyrophosphorylase / glucosamine-1-phosphate N-acetyltransferase: glmU.
5) UDP-N-acetyl-alpha-D-glucosamine => UDP-N-acetyl-3-(1-carboxyvinyl)-D-glucosamine. Phosphoenolpyruvate + UDP-N-acetyl-alpha-D-glucosamine <=> UDP-N-acetyl-3-(1-carboxyvinyl)-D-glucosamine + Orthophosphate (R00660, EC 2.5.1.7). Catalysed by UDP-N-acetylglucosamine 1-carboxyvinyltransferase: murA (HV782_005400).
6) UDP-N-acetyl-3-(1-carboxyvinyl)-D-glucosamine => UDP-N-acetylmuramate. UDP-N-acetylmuramate + NAD+ <=> UDP-N-acetyl-3-(1-carboxyvinyl)-D-glucosamine + NADH + H+ (R03191, EC 1.3.1.98). Catalysed by UDP-N-acetylmuramate dehydrogenase: murB (HV782_021270). Alternatively: UDP-N-acetylmuramate + NADP+ <=> UDP-N-acetyl-3-(1-carboxyvinyl)-D-glucosamine + NADPH + H+ (R03192, EC 1.3.1.98). Catalysed by UDP-N-acetylmuramate dehydrogenase: murB.

[Reaction sequence 2]
1) 1,6-Anhydro-N-acetyl-beta-muramate => N-Acetylmuramic acid 6-phosphate. ATP + 1,6-Anhydro-N-acetyl-beta-muramate + H2O <=> ADP + N-Acetylmuramic acid 6-phosphate (R12755, EC 2.7.1.170). Catalysed by anhydro-N-acetylmuramic acid kinase: HV782_026355.
2) N-Acetylmuramic acid 6-phosphate => N-Acetylmuramate. N-Acetylmuramic acid 6-phosphate + H2O <=> N-Acetylmuramate + Orthophosphate (R11785, EC 3.1.3.105). Catalysed by N-acetyl-D-muramate 6-phosphate phosphatase: mupP (HV782_020845).
3) N-Acetylmuramate => N-Acetylmuramic acid alpha-1-phosphate. N-Acetylmuramate + ATP <=> N-Acetylmuramic acid alpha-1-phosphate + ADP (R11024, EC 2.7.1.221). Catalysed by N-acetylmuramate 1-kinase: HV782_026505.
4) N-Acetylmuramic acid alpha-1-phosphate => UDP-N-acetylmuramate. N-Acetylmuramic acid alpha-1-phosphate + UTP <=> UDP-N-acetylmuramate + Diphosphate (R11025, EC 2.7.7.99). Catalysed by N-acetyl-alpha-D-muramate 1-phosphate uridylyltransferase: HV782_026500.

[Reaction sequence 3]
1) alpha-D-Glucose => alpha-D-Glucose 6-phosphate. ATP + alpha-D-Glucose <=> ADP + alpha-D-Glucose 6-phosphate (R01786, EC 2.7.1.2). Catalysed by glucokinase: HV782_022340.
2) alpha-D-Glucose 6-phosphate <=> D-Glucose 1-phosphate. D-Glucose 1-phosphate <=> alpha-D-Glucose 6-phosphate (R00959, EC 5.4.2.2). Catalysed by phosphoglucomutase: pgm (HV782_014790); phosphomannomutase / phosphoglucomutase: HV782_000140, HV782_020755.
3) D-Glucose 1-phosphate <=> UDP-glucose. UTP + D-Glucose 1-phosphate <=> Diphosphate + UDP-glucose (R00289, EC 2.7.7.9). Catalysed by UTP--glucose-1-phosphate uridylyltransferase: galU (HV782_014185), galU (HV782_019610).

[Reaction sequence 4]
1) D-Fructose 6-phosphate <=> D-Mannose 6-phosphate. D-Mannose 6-phosphate <=> D-Fructose 6-phosphate (R00772, EC 5.3.1.8). Catalysed by mannose-1-phosphate guanylyltransferase / mannose-6-phosphate isomerase: HV782_005795, HV782_020760.
2) D-Mannose 6-phosphate <=> D-Mannose 1-phosphate (R01818, EC 5.4.2.8). Catalysed by phosphomannomutase / phosphoglucomutase: HV782_000140, HV782_020755.
3) D-Mannose 1-phosphate <=> GDP-mannose. GTP + D-Mannose 1-phosphate <=> Diphosphate + GDP-mannose (R00885, EC 2.7.7.13). Catalysed by mannose-1-phosphate guanylyltransferase / mannose-6-phosphate isomerase: HV782_005795, HV782_020760.
4) GDP-mannose => GDP-4-dehydro-6-deoxy-D-mannose. GDP-mannose <=> GDP-4-dehydro-6-deoxy-D-mannose + H2O (R00888, EC 4.2.1.47). Catalysed by GDPmannose 4,6-dehydratase: gmd (HV782_020700).
5) GDP-4-dehydro-6-deoxy-D-mannose => GDP-4-amino-4,6-dideoxy-alpha-D-mannose. GDP-4-amino-4,6-dideoxy-alpha-D-mannose + 2-Oxoglutarate <=> GDP-4-dehydro-6-deoxy-D-mannose + L-Glutamate (R10460, EC 2.6.1.102). Catalysed by perosamine synthetase: HV782_020725.

[Reaction sequence 5]
1) UDP-glucose => UDP-glucuronate. UDP-glucose + H2O + 2 NAD+ <=> UDP-glucuronate + 2 NADH + 2 H+ (R00286, EC 1.1.1.22). Catalysed by UDPglucose 6-dehydrogenase: HV782_011445, HV782_015500.
2) UDP-glucuronate <=> UDP-D-galacturonate (R01385, EC 5.1.3.6). Catalysed by UDP-glucuronate 4-epimerase: HV782_011440.

[Further reactions]
- UDP-glucose <=> UDP-alpha-D-galactose (R00291, EC 5.1.3.2). Catalysed by UDP-glucose 4-epimerase: galE (HV782_019605), HV782_025955.
- Chitin => N-Acetyl-D-glucosamine. Chitin + H2O <=> N-Acetyl-D-glucosamine + Chitin (R01206, EC 3.2.1.14). Catalysed by chitinase: HV782_018245.
- N-Acetyl-D-glucosamine 6-phosphate => D-Glucosamine 6-phosphate. N-Acetyl-D-glucosamine 6-phosphate + H2O <=> D-Glucosamine 6-phosphate + Acetate (R02059, EC 3.5.1.25). Catalysed by N-acetylglucosamine-6-phosphate deacetylase: nagA (HV782_006105).
- N-Acetyl-D-glucosamine => N-Acetyl-D-glucosamine 6-phosphate. Protein N(pi)-phospho-L-histidine + N-Acetyl-D-glucosamine <=> Protein histidine + N-Acetyl-D-glucosamine 6-phosphate (R05199, EC 2.7.1.193). Catalysed by N-acetylglucosamine PTS system EIICBA or EIICB component: nagE (HV782_006090).
- N-Acetyl-D-glucosamine => N-Acetyl-alpha-D-glucosamine 1-phosphate. N-Acetyl-D-glucosamine + ATP <=> N-Acetyl-alpha-D-glucosamine 1-phosphate + ADP (R08968, EC 2.7.1.162, 2.7.1.-). Catalysed by N-acetylmuramate 1-kinase: HV782_026505.
- Chitin => Chitobiose. Chitin + H2O <=> Chitobiose + Chitin (R02334, EC 3.2.1.14). Catalysed by chitinase: HV782_018245.
- Chitobiose => N-Acetyl-D-glucosamine. Chitobiose + H2O <=> 2 N-Acetyl-D-glucosamine (R00022, EC 3.2.1.52). Catalysed by beta-N-acetylhexosaminidase: nagZ (HV782_019790).
- alpha-D-Glucose 6-phosphate <=> beta-D-Fructose 6-phosphate (R02740, EC 5.3.1.9). Catalysed by glucose-6-phosphate isomerase: pgi (HV782_024815).
- alpha-D-Glucose 6-phosphate <=> D-Fructose 6-phosphate (R13199, EC 5.3.1.9). Catalysed by glucose-6-phosphate isomerase: pgi.
- D-Glucose 1-phosphate <=> CDP-glucose. CTP + D-Glucose 1-phosphate <=> Diphosphate + CDP-glucose (R00956, EC 2.7.7.33). Catalysed by glucose-1-phosphate cytidylyltransferase: rfbF (HV782_008570).
- D-Glucose 1-phosphate => dTDP-glucose. dTTP + D-Glucose 1-phosphate <=> Diphosphate + dTDP-glucose (R02328, EC 2.7.7.24). Catalysed by glucose-1-phosphate thymidylyltransferase: rfbA (HV782_020765).
- GDP-mannose => GDP-D-mannuronate. GDP-mannose + H2O + 2 NAD+ <=> GDP-D-mannuronate + 2 NADH + 2 H+ (R00880, EC 1.1.1.132). Catalysed by GDP-mannose 6-dehydrogenase: HV782_005850.
- D-Fructose => D-Fructose 6-phosphate. ATP + D-Fructose <=> ADP + D-Fructose 6-phosphate (R00760, EC 2.7.1.4). Catalysed by fructokinase: HV782_014460.

Name of this pathway: Amino sugar and nucleotide sugar metabolism - Pseudomonas monsensis
KEGG pathway pmoe00520
Class: Metabolism > Glycan biosynthesis and metabolism

[Modules complete in this genome]
- UDP-Glc biosynthesis, Glc => UDP-Glc (M00549)
- UDP-GlcNAc biosynthesis, prokaryotes, Fru-6P => UDP-GlcNAc (M00909)
- UDP-MurNAc biosynthesis, Fru-6P => UDP-MurNAc (M00995)
- UDP-GlcA/GalA biosynthesis, UDP-Glc => UDP-GlcA => UDP-GalA (M00999)
- GDP-D-Rha4N biosynthesis, Fru-6P => GDP-D-Rha4N (M01006)
- UDP-MurNAc biosynthesis, anhMurNAc => UDP-MurNAc (M00996)
- GDP-Man biosynthesis, Fru-6P => GDP-Man (M01000)
